Pathway: alpha-Linolenic acid metabolism - Yersinia aleksiciae
KEGG pathway yak00592
Organism: Yersinia aleksiciae (Prokaryotes > Bacteria > Enterobacteria > Yersinia)
The steps and any description are KEGG's general ones. This genome's genes are matched to them by orthology.
Class: Metabolism > Lipid metabolism

Reactions:
- 3-Oxo-OPC8-CoA => OPC6-CoA. OPC6-CoA + Acetyl-CoA <=> CoA + 3-Oxo-OPC8-CoA (R07891, EC 2.3.1.16). Catalysed by acetyl-CoA acyltransferase: ACZ76_02785, fadA (ACZ76_10565).
- 3-Oxo-OPC6-CoA => OPC4-CoA. OPC4-CoA + Acetyl-CoA <=> CoA + 3-Oxo-OPC6-CoA (R07895, EC 2.3.1.16). Catalysed by acetyl-CoA acyltransferase: ACZ76_02785, fadA.
- 3-Oxo-OPC4-CoA => (+)-7-Isojasmonic acid CoA. (+)-7-Isojasmonic acid CoA + Acetyl-CoA <=> CoA + 3-Oxo-OPC4-CoA (R07899, EC 2.3.1.16). Catalysed by acetyl-CoA acyltransferase: ACZ76_02785, fadA.

Other genes on the map:
- ACZ76_10240: phospholipase
